Organism: Ceratophyllum demersum
Source: MapMan bin assignment (PLAZA 5.0)

A1 (13):
CDE02G0702, CDE02G2314, CDE02G2593, CDE02G4445, CDE04G1599, CDE05G3141, CDE06G0406, CDE06G1746, CDE07G1061, CDE09G0403, CDE11G0196, CDE11G0530, CDE11G0737

A2 (24):
CDE04G0881, CDE04G1818, CDE05G0186, CDE05G0215, CDE05G1211, CDE05G1926, CDE05G1954, CDE05G2010, CDE05G2019, CDE05G2204, CDE05G2218, CDE05G2522, CDE05G2695, CDE05G2731, CDE05G2770, CDE05G2815, CDE05G2837, CDE05G2898, CDE05G3228, CDE06G0237, CDE06G1302, CDE06G2526, CDE07G0356, CDE11G0601

C (4):
CDE04G2459, CDE09G0912, CDE02G2154, CDE05G3538

D (7):
CDE04G0675, CDE04G0797, CDE05G0041, CDE05G2616, CDE09G0177, CDE11G0396, CDE11G0814

MapMan bin: Lipid metabolism > lipid degradation > phospholipase activities
Identifier: 5.7.2
Parent bin: Lipid metabolism > lipid degradation
Child terms with annotated genes: Lipid metabolism > lipid degradation > phospholipase activities > phospholipase A1 activities (13); Lipid metabolism > lipid degradation > phospholipase activities > phospholipase A2 activities (24); Lipid metabolism > lipid degradation > phospholipase activities > phospholipase C activities (4); Lipid metabolism > lipid degradation > phospholipase activities > phospholipase D activities (7)
